# Cell division > cell cycle organisation > cell cycle control > CYCLIN-dependent protein kinase complex > catalytic component CDKG

Organism: Physcomitrium patens
Source: MapMan bin assignment (MapMan store resource 542)

Genes assigned to this bin (2):
- pp3c2_25440v3.1
- pp3c11_12150v3.1

Identifier: 13.2.1.2.7
Parent bin: Cell division > cell cycle organisation > cell cycle control > CYCLIN-dependent protein kinase complex
